Organism: Oryza sativa ssp. indica
Source: MapMan bin assignment (PLAZA 5.0)

Genes assigned to this bin (1):
- OsR498G1120491200.01

MapMan bin: Vesicle trafficking > ER export trafficking > Coat protein II (COPII) coatomer machinery > coat protein recruiting > guanyl-nucleotide exchange factor (Sec12)
Identifier: 22.1.1.2.2
Parent bin: Vesicle trafficking > ER export trafficking > Coat protein II (COPII) coatomer machinery > coat protein recruiting
